Organism: Chenopodium quinoa
Source: MapMan bin assignment (PLAZA 5.0)

Genes assigned to this bin (11):
LOC110710226, LOC110712548, AUR62034199, LOC110693154, LOC110702724, AUR62023147, LOC110688624, LOC110728125, LOC110687720, AUR62009469, LOC110697703

MapMan bin: Protein modification > phosphorylation > TKL protein kinase superfamily > protein kinase (LRR-I)
Identifier: 18.4.1.1
Parent bin: Protein modification > phosphorylation > TKL protein kinase superfamily
